Spermidine biosynthesis in Paenactinomyces guangxiensis

Class: Amine and polyamine biosynthesis. Proteins placed by automatic annotation (unreviewed entries).

Sub-pathway: spermidine from putrescine
Step 1 of 1: spermidine synthase (EC 2.5.1.16). Genes: speE (H1191_07090, A0A7W1WQ81), speE (H1191_18560, A0A7W1WUF9)
  S-adenosyl 3-(methylsulfanyl)propylamine + putrescine = S-methyl-5'-thioadenosine + spermidine + H(+) [RHEA:12721]
